Heme O biosynthesis in Paracoccus aurantiacus

Class: Porphyrin-containing compound metabolism. Proteins placed by automatic annotation (unreviewed entries).

Sub-pathway: heme O from protoheme
Step 1 of 1: heme o synthase (EC 2.5.1.141). Genes: ctaB (FQV27_07840, A0A5C6S648)
  heme b + (2E,6E)-farnesyl diphosphate + H2O = Fe(II)-heme o + diphosphate [RHEA:28070]
